DNA replication in Myripristis murdjan

Class: Genetic information processing. Proteins placed by automatic annotation (unreviewed entries).

Member: ribonucleoside-diphosphate reductase (EC 1.17.4.1). Genes: LOC115370676 (A0A667XKE1), LOC115371884 (A0A668A6R9)
  a 2'-deoxyribonucleoside 5'-diphosphate + [thioredoxin]-disulfide + H2O = a ribonucleoside 5'-diphosphate + [thioredoxin]-dithiol [RHEA:23252]
